DUMP biosynthesis in Phaeoacremonium minimum UCRPA7

Class: Pyrimidine metabolism. Proteins placed by automatic annotation (unreviewed entries).

Sub-pathway: dUMP from dCTP (dUTP route)
Step 2 of 2: dUTP diphosphatase (EC 3.6.1.23). Genes: UCRPA7_7709 (R8BCB2)
  dUTP + H2O = dUMP + diphosphate + H(+) [RHEA:10248]
